# Cdk20
Organism: Mus musculus (translated from human by orthology)
Identifier: Q9JHU3
Protein name: Cyclin-dependent kinase 20

Regulation collected from pathway and interaction resources:
1. Cdk2 (Cyclin-dependent kinase 2) acts on Cdk20 [HPRD, PhosphoPoint; PMID 14597612]
2. Ar (Androgen receptor) induces transcription of Cdk20 [ExTRI, TRRUST, DoRothEA confidence D; PMID 21747169]